Organism: Adhaeretor mobilis. Proteins placed by automatic annotation (unreviewed entries).

Member: phosphatidylglycerol--prolipoprotein diacylglyceryl transferase (EC 2.5.1.145). Genes: lgt (HG15A2_46950, A0A517N2J7)
  L-cysteinyl-[prolipoprotein] + a 1,2-diacyl-sn-glycero-3-phospho-(1'-sn-glycerol) = an S-1,2-diacyl-sn-glyceryl-L-cysteinyl-[prolipoprotein] + sn-glycerol 1-phosphate + H(+) [RHEA:56712]

Pathway: lipoprotein biosynthesis (diacylglyceryl transfer) (protein modification) in Adhaeretor mobilis.
